CDP-diacylglycerol biosynthesis in Lysinibacter cavernae

Class: Phospholipid metabolism. Proteins placed by automatic annotation (unreviewed entries).

Sub-pathway: CDP-diacylglycerol from sn-glycerol 3-phosphate
Step 3 of 3: phosphatidate cytidylyltransferase (EC 2.7.7.41). Genes: FHX76_000297 (A0A7X5QYT0)
  a 1,2-diacyl-sn-glycero-3-phosphate + CTP + H(+) = a CDP-1,2-diacyl-sn-glycerol + diphosphate [RHEA:16229]
